Protein translocation > peroxisome > importomer translocation system > receptor export system
Hordeum vulgare, MapMan bin assignment (PLAZA 5.0)

Identifier: 23.4.1.5
Parent bin: Protein translocation > peroxisome > importomer translocation system
Child terms with annotated genes: Protein translocation > peroxisome > importomer translocation system > receptor export system > Pex1-Pex6 subcomplex (5); Protein translocation > peroxisome > importomer translocation system > receptor export system > PEX1-PEX6 membrane anchor component PEX26 (1)

Protein translocation > peroxisome > importomer translocation system > receptor export system > Pex1-Pex6 subcomplex (5):
- Horvu_MOREX_2H01G643000
- Horvu_MOREX_5H01G212200
- Horvu_MOREX_5H01G460800
- Horvu_MOREX_5H01G460900
- Horvu_MOREX_7H01G355100

Protein translocation > peroxisome > importomer translocation system > receptor export system > PEX1-PEX6 membrane anchor component PEX26 (1):
- Horvu_MOREX_7H01G576100
